Organism: Fundulus heteroclitus. Proteins placed by automatic annotation (unreviewed entries).

Member: phosphatidylinositol-4,5-bisphosphate 3-kinase (EC 2.7.1.153). Genes: ENSFHEG00000007984.1 (A0A3Q2P3R0)
  a 1,2-diacyl-sn-glycero-3-phospho-(1D-myo-inositol-4,5-bisphosphate) + ATP = a 1,2-diacyl-sn-glycero-3-phospho-(1D-myo-inositol-3,4,5-trisphosphate) + ADP + H(+) [RHEA:21292]
Member: phosphatidylinositol-4,5-bisphosphate 3-kinase (EC 2.7.1.153); non-specific serine/threonine protein kinase (EC 2.7.11.1); phosphatidylinositol 3-kinase (EC 2.7.1.137); phosphatidylinositol-4-phosphate 3-kinase (EC 2.7.1.154). Genes: ENSFHEG00000007984.1 (A0A3Q2P418)
  a 1,2-diacyl-sn-glycero-3-phospho-(1D-myo-inositol-4,5-bisphosphate) + ATP = a 1,2-diacyl-sn-glycero-3-phospho-(1D-myo-inositol-3,4,5-trisphosphate) + ADP + H(+) [RHEA:21292]
  L-seryl-[protein] + ATP = O-phospho-L-seryl-[protein] + ADP + H(+) [RHEA:17989]
  a 1,2-diacyl-sn-glycero-3-phospho-(1D-myo-inositol) + ATP = a 1,2-diacyl-sn-glycero-3-phospho-(1D-myo-inositol-3-phosphate) + ADP + H(+) [RHEA:12709]
  a 1,2-diacyl-sn-glycero-3-phospho-(1D-myo-inositol 4-phosphate) + ATP = a 1,2-diacyl-sn-glycero-3-phospho-(1D-myo-inositol-3,4-bisphosphate) + ADP + H(+) [RHEA:18373]
Member: phosphatidylinositol-4,5-bisphosphate 3-kinase (EC 2.7.1.153); non-specific serine/threonine protein kinase (EC 2.7.11.1); phosphatidylinositol 3-kinase (EC 2.7.1.137). Genes: ENSFHEG00000000966.1 (A0A3Q2Q4H1), ENSFHEG00000003251.1 (A0A3Q2U007)
  a 1,2-diacyl-sn-glycero-3-phospho-(1D-myo-inositol-4,5-bisphosphate) + ATP = a 1,2-diacyl-sn-glycero-3-phospho-(1D-myo-inositol-3,4,5-trisphosphate) + ADP + H(+) [RHEA:21292]
  L-seryl-[protein] + ATP = O-phospho-L-seryl-[protein] + ADP + H(+) [RHEA:17989]
  a 1,2-diacyl-sn-glycero-3-phospho-(1D-myo-inositol) + ATP = a 1,2-diacyl-sn-glycero-3-phospho-(1D-myo-inositol-3-phosphate) + ADP + H(+) [RHEA:12709]
  1-octadecanoyl-2-(5Z,8Z,11Z,14Z)-eicosatetraenoyl-sn-glycero-3-phospho-1D-myo-inositol 4,5-bisphosphate + ATP = 1-octadecanoyl-2-(5Z,8Z,11Z,14Z-eicosatetraenoyl)-sn-glycero-3-phospho-(1D-myo-inositol 3,4,5-triphosphate) + ADP + H(+) [RHEA:43396]
  1,2-dioctanoyl-sn-glycero-3-phospho-(1D-myo-inositol-4,5-bisphosphate) + ATP = 1,2-dioctanoyl-sn-glycero-3-phospho-(1D-myo-inositol-3,4,5-trisphosphate) + ADP + H(+) [RHEA:55632]
Member: phosphatidylinositol-4,5-bisphosphate 3-kinase (EC 2.7.1.153); non-specific serine/threonine protein kinase (EC 2.7.11.1). Genes: ENSFHEG00000020512.1 (A0A3Q2UNI5)
  a 1,2-diacyl-sn-glycero-3-phospho-(1D-myo-inositol-4,5-bisphosphate) + ATP = a 1,2-diacyl-sn-glycero-3-phospho-(1D-myo-inositol-3,4,5-trisphosphate) + ADP + H(+) [RHEA:21292]
  L-seryl-[protein] + ATP = O-phospho-L-seryl-[protein] + ADP + H(+) [RHEA:17989]
  1-octadecanoyl-2-(5Z,8Z,11Z,14Z)-eicosatetraenoyl-sn-glycero-3-phospho-1D-myo-inositol 4,5-bisphosphate + ATP = 1-octadecanoyl-2-(5Z,8Z,11Z,14Z-eicosatetraenoyl)-sn-glycero-3-phospho-(1D-myo-inositol 3,4,5-triphosphate) + ADP + H(+) [RHEA:43396]
Member: phosphatidylinositol-4,5-bisphosphate 3-kinase (EC 2.7.1.153); non-specific serine/threonine protein kinase (EC 2.7.11.1); phosphatidylinositol 3-kinase (EC 2.7.1.137). Genes: ENSFHEG00000016646.1 (A0A3Q2TG62)
  a 1,2-diacyl-sn-glycero-3-phospho-(1D-myo-inositol-4,5-bisphosphate) + ATP = a 1,2-diacyl-sn-glycero-3-phospho-(1D-myo-inositol-3,4,5-trisphosphate) + ADP + H(+) [RHEA:21292]
  L-seryl-[protein] + ATP = O-phospho-L-seryl-[protein] + ADP + H(+) [RHEA:17989]
  1-octadecanoyl-2-(5Z,8Z,11Z,14Z)-eicosatetraenoyl-sn-glycero-3-phospho-1D-myo-inositol 4,5-bisphosphate + ATP = 1-octadecanoyl-2-(5Z,8Z,11Z,14Z-eicosatetraenoyl)-sn-glycero-3-phospho-(1D-myo-inositol 3,4,5-triphosphate) + ADP + H(+) [RHEA:43396]
  a 1,2-diacyl-sn-glycero-3-phospho-(1D-myo-inositol) + ATP = a 1,2-diacyl-sn-glycero-3-phospho-(1D-myo-inositol-3-phosphate) + ADP + H(+) [RHEA:12709]
  1,2-dioctanoyl-sn-glycero-3-phospho-(1D-myo-inositol-4,5-bisphosphate) + ATP = 1,2-dioctanoyl-sn-glycero-3-phospho-(1D-myo-inositol-3,4,5-trisphosphate) + ADP + H(+) [RHEA:55632]

Pathway: phosphatidylinositol phosphate biosynthesis (phospholipid metabolism) in Fundulus heteroclitus.
